Pathway: Nicotinate and nicotinamide metabolism - Neodiprion virginianus
KEGG pathway nvg00760
Organism: Neodiprion virginianus (Eukaryotes > Animals > Insects > Hymenoptera)
The steps and any description are KEGG's general ones. This genome's genes are matched to them by orthology.
Only part of this genome's gene assignments is listed here.
Class: Metabolism > Metabolism of cofactors and vitamins

Reactions
* Nicotinate D-ribonucleotide <=> Deamino-NAD+. ATP + Nicotinate D-ribonucleotide <=> Diphosphate + Deamino-NAD+ (R03005, EC 2.7.7.1, 2.7.7.18). Catalysed by nicotinamide mononucleotide adenylyltransferase: Nmnat (124302412).
* Deamino-NAD+ => NAD+. ATP + Deamino-NAD+ + L-Glutamine + H2O <=> AMP + Diphosphate + NAD+ + L-Glutamate (R00257, EC 6.3.5.1). Catalysed by NAD+ synthase (glutamine-hydrolysing): Nadsyn (124307543).
* Nicotinate D-ribonucleotide <=> Nicotinate. Nicotinate D-ribonucleotide + Diphosphate + ADP + Orthophosphate <=> Nicotinate + 5-Phospho-alpha-D-ribose 1-diphosphate + ATP + H2O + H+ (R01724, EC 6.3.4.21). Catalysed by nicotinate phosphoribosyltransferase: Naprt (124304021).
* Nicotinate D-ribonucleotide => Nicotinate D-ribonucleoside. Nicotinate D-ribonucleotide + H2O <=> Nicotinate D-ribonucleoside + Orthophosphate (R03346, EC 3.1.3.5). Catalysed by 5'-nucleotidase: Nt5b (124301584); 5'-nucleotidase: 124307201.
* Nicotinate D-ribonucleoside <=> Nicotinate. Nicotinate D-ribonucleoside + Orthophosphate <=> Nicotinate + alpha-D-Ribose 1-phosphate + H+ (R02295, EC 2.4.2.1). Catalysed by purine-nucleoside phosphorylase: 124302940.
* Nicotinate D-ribonucleoside => Nicotinate D-ribonucleotide. Nicotinate D-ribonucleotide + ADP <=> Nicotinate D-ribonucleoside + ATP (R03347, EC 2.7.1.173). Catalysed by nicotinamide/nicotinate riboside kinase: Nrk1 (124300363).
* NAD+ => Nicotinamide. NAD+ + H2O <=> Nicotinamide + ADP-ribose (R00102, EC 3.2.2.6). Catalysed by NAD(+) hydrolase SARM1: Sarm (124306257).
* Nicotinamide D-ribonucleotide <=> NAD+. ATP + Nicotinamide D-ribonucleotide <=> Diphosphate + NAD+ (R00137, EC 2.7.7.1, 2.7.7.18). Catalysed by nicotinamide mononucleotide adenylyltransferase: Nmnat.
* NAD+ => Nicotinamide. NAD+ + Histone N6-acetyl-L-lysine + H2O <=> Nicotinamide + Histone-L-lysine + O-Acetyl-ADP-ribose + H+ (R10633, EC 2.3.1.286). Catalysed by NAD-dependent protein deacetylase sirtuin 1: Sirt1 (124302252); NAD-dependent protein deacetylase sirtuin 2: Sirt2 (124298395); NAD-dependent protein deacetylase/lipoamidase sirtuin 4: Sirt4 (124301219); NAD-dependent protein deacetylase sirtuin 6: Sirt6 (124306276); NAD-dependent protein deacetylase sirtuin 7: Sirt7 (124297322).
* NAD+ => Nicotinamide. NAD+ + Protein N6-acetyl-L-lysine + H2O <=> Nicotinamide + Protein lysine + O-Acetyl-ADP-ribose + H+ (R10634, EC 2.3.1.286). Catalysed by NAD-dependent protein deacetylase sirtuin 1: Sirt1; NAD-dependent protein deacetylase sirtuin 2: Sirt2; NAD-dependent protein deacetylase/lipoamidase sirtuin 4: Sirt4; NAD-dependent protein deacetylase sirtuin 6: Sirt6; NAD-dependent protein deacetylase sirtuin 7: Sirt7.
* Nicotinamide D-ribonucleotide => Nicotinamide-beta-riboside. Nicotinamide D-ribonucleotide + H2O <=> Nicotinamide-beta-riboside + Orthophosphate (R02323, EC 3.1.3.5). Catalysed by 5'-nucleotidase: Nt5b; 5'-nucleotidase: 124307201.
* Nicotinamide-beta-riboside <=> Nicotinamide. Nicotinamide-beta-riboside + Orthophosphate <=> Nicotinamide + alpha-D-Ribose 1-phosphate (R02294, EC 2.4.2.1). Catalysed by purine-nucleoside phosphorylase: 124302940.
* Nicotinamide-beta-riboside => Nicotinamide D-ribonucleotide. ATP + Nicotinamide-beta-riboside <=> ADP + Nicotinamide D-ribonucleotide (R02324, EC 2.7.1.22). Catalysed by nicotinamide/nicotinate riboside kinase: Nrk1.
